23S rRNA modification in Caldithrix abyssi DSM 13497 LF13

Genome GCF_001886815.1 (Other_Bacteria); 5 of 12 orthologous groups present.

- RlmK, 23S rRNA G2069 N7-methylase RlmK or C1962 C5-methylase RlmI (COG1092; EC 2.1.1.264): Cabys_RS15565 (WP_006927090.1, 394 aa)
  guanosine(2069) in 23S rRNA + S-adenosyl-L-methionine = N(2)-methylguanosine(2069) in 23S rRNA + S-adenosyl-L-homocysteine + H(+)
- RlmN, 23S rRNA A2503 and tRNA A37 adenine C2-methylase RlmN (COG0820; EC 2.1.1.192): Cabys_RS01410 (WP_006928278.1, 358 aa)
  (1) adenosine(2503) in 23S rRNA + 2 reduced [2Fe-2S]-[ferredoxin] + 2 S-adenosyl-L-methionine = 2-methyladenosine(2503) in 23S rRNA + 5'-deoxyadenosine + L-methionine + 2 oxidized [2Fe-2S]-[ferredoxin] + S-adenosyl-L-homocysteine. (2) adenosine(37) in tRNA + 2 reduced [2Fe-2S]-[ferredoxin] + 2 S-adenosyl-L-methionine = 2-methyladenosine(37) in tRNA + 5'-deoxyadenosine + L-methionine + 2 oxidized [2Fe-2S]-[ferredoxin] + S-adenosyl-L-homocysteine
- RlhA, 23S rRNA C2501 and tRNA U34 5'-hydroxylation protein RlhA/YrrN/YrrO (COG0826): Cabys_RS15495 (WP_006927075.1, 435 aa)
- RluA, 23S rRNA- or tRNA-specific pseudouridine synthase RluA (COG0564; EC 5.4.99.28;EC 5.4.99.29): Cabys_RS07525 (WP_006929683.1, 322 aa)
  uridine(32) in tRNA = pseudouridine(32) in tRNA; uridine(746) in 23S rRNA = pseudouridine(746) in 23S rRNA
- YhaM, 23S rRNA maturation 3'-5' exoribonuclease YhaM (COG3481): Cabys_RS12290 (WP_081475131.1, 188 aa)
Not found in this genome: RlmE (COG0293), RlmF (COG3129), RlmH (COG1576), RlmJ (COG2961), RlmL (COG0116), RlmM (COG2933), MrnC (COG1939)
